Protein homeostasis > ubiquitin-proteasome system > membrane-associated protein degradation > chloroplast-associated protein degradation (CHLORAD) > protein retrotranslocase (SP2)
Oropetium thomaeum, MapMan bin assignment (PLAZA 5.0)

Identifier: 19.2.4.3.2
Parent bin: Protein homeostasis > ubiquitin-proteasome system > membrane-associated protein degradation > chloroplast-associated protein degradation (CHLORAD)

Genes assigned to this bin (1):
- Ot_Chr5_g03494
